L-methionine biosynthesis via salvage pathway in Desulfosporosinus acididurans

Class: Amino-acid biosynthesis. Proteins placed by automatic annotation (unreviewed entries).

Sub-pathway: L-methionine from S-methyl-5-thio-alpha-D-ribose 1-phosphate
Step 1 of 6: S-methyl-5-thioribose-1-phosphate isomerase (EC 5.3.1.23). Genes: mtnA (DEAC_c33280, A0A0J1FMF6)
  5-(methylsulfanyl)-alpha-D-ribose 1-phosphate = 5-(methylsulfanyl)-D-ribulose 1-phosphate [RHEA:19989]
